# C5-Branched dibasic acid metabolism - Persephonella marina
KEGG pathway pmx00660
Organism: Persephonella marina (Prokaryotes > Bacteria > Aquificota > Persephonella)
The steps and any description are KEGG's general ones. This genome's genes are matched to them by orthology.
Class: Metabolism > Carbohydrate metabolism

Isoleucine biosynthesis, pyruvate => 2-oxobutanoate (module M00535, partly present):
Step 1: Pyruvate => (R)-2-Methylmalate. Reaction R07399. No gene is listed for this step.
Step 2: (R)-2-Methylmalate <=> 2-Methylmaleate. (R)-2-Methylmalate <=> 2-Methylmaleate + H2O (R03896, EC 4.2.1.35). Catalysed by 3-isopropylmalate/(R)-2-methylmalate dehydratase large subunit: leuC (PERMA_1717); 3-isopropylmalate/(R)-2-methylmalate dehydratase small subunit: leuD (PERMA_0505).
Step 3: 2-Methylmaleate <=> D-erythro-3-Methylmalate. 2-Methylmaleate + H2O <=> D-erythro-3-Methylmalate (R03898, EC 4.2.1.35). Catalysed by 3-isopropylmalate/(R)-2-methylmalate dehydratase large subunit: leuC; 3-isopropylmalate/(R)-2-methylmalate dehydratase small subunit: leuD.
Step 4: D-erythro-3-Methylmalate <=> 2-Oxobutanoate. 2-Oxobutanoate + CO2 + NADH + H+ <=> D-erythro-3-Methylmalate + NAD+ (R00994, EC 1.1.1.85). Catalysed by 3-isopropylmalate dehydrogenase: leuB (PERMA_0387).

Further reactions:
- Pyruvate => (S)-2-Acetolactate. (S)-2-Acetolactate + CO2 <=> 2 Pyruvate (R00226, EC 2.2.1.6). Catalysed by acetolactate synthase I/II/III large subunit: ilvB (PERMA_0158); acetolactate synthase I/III small subunit: ilvN (PERMA_0157).
- Itaconate <=> Itaconyl-CoA. ATP + Itaconate + CoA <=> ADP + Orthophosphate + Itaconyl-CoA (R02404, EC 6.2.1.5). Catalysed by succinyl-CoA synthetase alpha subunit: sucD (PERMA_1134); succinyl-CoA synthetase beta subunit: PERMA_1133.
